Organism: Rathayibacter caricis DSM 15933. Proteins placed by automatic annotation (unreviewed entries).

Sub-pathway: IMP from 5-formamido-1-(5-phospho-D-ribosyl)imidazole-4-carboxamide
Step 1 of 1: IMP cyclohydrolase (EC 3.5.4.10); phosphoribosylaminoimidazolecarboxamide formyltransferase (EC 2.1.2.3). Genes: purH (C1I63_09820, A0A2T4UUA3)
  IMP + H2O = 5-formamido-1-(5-phospho-D-ribosyl)imidazole-4-carboxamide [RHEA:18445]
  (6R)-10-formyltetrahydrofolate + 5-amino-1-(5-phospho-beta-D-ribosyl)imidazole-4-carboxamide = 5-formamido-1-(5-phospho-D-ribosyl)imidazole-4-carboxamide + (6S)-5,6,7,8-tetrahydrofolate [RHEA:22192]

Sub-pathway: N(1)-(5-phospho-D-ribosyl)glycinamide from 5-phospho-alpha-D-ribose 1-diphosphate
Step 1 of 2: amidophosphoribosyltransferase (EC 2.4.2.14). Genes: purF (C1I63_03300, A0A2T4UQZ7)
  5-phospho-beta-D-ribosylamine + L-glutamate + diphosphate = 5-phospho-alpha-D-ribose 1-diphosphate + L-glutamine + H2O [RHEA:14905]
Step 2 of 2: phosphoribosylamine--glycine ligase (EC 6.3.4.13). Genes: purD (C1I63_03325, A0A2T4UR15)
  5-phospho-beta-D-ribosylamine + glycine + ATP = N(1)-(5-phospho-beta-D-ribosyl)glycinamide + ADP + phosphate + H(+) [RHEA:17453]

Sub-pathway: N(2)-formyl-N(1)-(5-phospho-D-ribosyl)glycinamide from N(1)-(5-phospho-D-ribosyl)glycinamide (10-formyl THF route)
Step 1 of 1: phosphoribosylglycinamide formyltransferase 1 (EC 2.1.2.2). Genes: purN (C1I63_09815, A0A2T4UUC4)
  N(1)-(5-phospho-beta-D-ribosyl)glycinamide + (6R)-10-formyltetrahydrofolate = N(2)-formyl-N(1)-(5-phospho-beta-D-ribosyl)glycinamide + (6S)-5,6,7,8-tetrahydrofolate + H(+) [RHEA:15053]

Sub-pathway: 5-amino-1-(5-phospho-D-ribosyl)imidazole from N(2)-formyl-N(1)-(5-phospho-D-ribosyl)glycinamide
Step 1 of 2: phosphoribosylformylglycinamidine synthase (EC 6.3.5.3). Genes: purS (C1I63_03565, A0A2T4UR41), purL (C1I63_03635, A0A2T4UR91)
  N(2)-formyl-N(1)-(5-phospho-beta-D-ribosyl)glycinamide + L-glutamine + ATP + H2O = 2-formamido-N(1)-(5-O-phospho-beta-D-ribosyl)acetamidine + L-glutamate + ADP + phosphate + H(+) [RHEA:17129]
Step 1 of 2: phosphoribosylformylglycinamidine synthase (EC 6.3.5.3); glutaminase (EC 3.5.1.2). Genes: purQ (C1I63_03570, A0A2T4UR55)
  N(2)-formyl-N(1)-(5-phospho-beta-D-ribosyl)glycinamide + L-glutamine + ATP + H2O = 2-formamido-N(1)-(5-O-phospho-beta-D-ribosyl)acetamidine + L-glutamate + ADP + phosphate + H(+) [RHEA:17129]
  L-glutamine + H2O = L-glutamate + NH4(+) [RHEA:15889]
Step 2 of 2: phosphoribosylformylglycinamidine cyclo-ligase (EC 6.3.3.1). Genes: purM (C1I63_03295, A0A2T4UQZ9)
  2-formamido-N(1)-(5-O-phospho-beta-D-ribosyl)acetamidine + ATP = 5-amino-1-(5-phospho-beta-D-ribosyl)imidazole + ADP + phosphate + H(+) [RHEA:23032]

Sub-pathway: 5-amino-1-(5-phospho-D-ribosyl)imidazole-4-carboxylate from 5-amino-1-(5-phospho-D-ribosyl)imidazole (N5-CAIR route)
Step 1 of 2: 5-(carboxyamino)imidazole ribonucleotide synthase (EC 6.3.4.18). Genes: purK (C1I63_11030, A0A2T4UUY6)
  5-amino-1-(5-phospho-beta-D-ribosyl)imidazole + hydrogencarbonate + ATP = 5-carboxyamino-1-(5-phospho-D-ribosyl)imidazole + ADP + phosphate + 2 H(+) [RHEA:19317]
Step 2 of 2: 5-(carboxyamino)imidazole ribonucleotide mutase (EC 5.4.99.18). Genes: purE (C1I63_11035, A0A2T4UYW8)
  5-carboxyamino-1-(5-phospho-D-ribosyl)imidazole + H(+) = 5-amino-1-(5-phospho-D-ribosyl)imidazole-4-carboxylate [RHEA:13193]

Sub-pathway: 5-amino-1-(5-phospho-D-ribosyl)imidazole-4-carboxamide from 5-amino-1-(5-phospho-D-ribosyl)imidazole-4-carboxylate
Step 1 of 2: phosphoribosylaminoimidazolesuccinocarboxamide synthase (EC 6.3.2.6). Genes: purC (C1I63_03475, A0A2T4UR27)
  5-amino-1-(5-phospho-D-ribosyl)imidazole-4-carboxylate + L-aspartate + ATP = (2S)-2-[5-amino-1-(5-phospho-beta-D-ribosyl)imidazole-4-carboxamido]succinate + ADP + phosphate + 2 H(+) [RHEA:22628]

Sub-pathway: formate from 10-formyl-5,6,7,8-tetrahydrofolate
Step 1 of 1: formyltetrahydrofolate deformylase (EC 3.5.1.10). Genes: purU (C1I63_09895, A0A2T4UUF2)
  (6R)-10-formyltetrahydrofolate + H2O = (6S)-5,6,7,8-tetrahydrofolate + formate + H(+) [RHEA:19833]

Pathway: IMP biosynthesis via de novo pathway (purine metabolism) in Rathayibacter caricis DSM 15933.
